KEGG_DIHYDROOROTATE_DEHYDROGENASE
Populus trichocarpa, PlantGSEA

dihydroorotate dehydrogenase

Genes (2):
- Potri.007G074200
- Potri.005G089700
